# DNA replication - Modestobacter italicus
KEGG pathway mmar03030
Organism: Modestobacter italicus (Prokaryotes > Bacteria > Actinomycetota > Modestobacter)
Genes are placed on KEGG's reference pathway by orthology. The organism may not use every step.
Class: Genetic Information Processing > Replication and repair

A complex network of interacting proteins and enzymes is required for DNA replication. Generally, DNA replication follows a multistep enzymatic pathway. At the DNA replication fork, a DNA helicase (DnaB or MCM complex) precedes the DNA synthetic machinery and unwinds the duplex parental DNA in cooperation with the SSB or RPA. On the leading strand, replication occurs continuously in a 5 to 3 direction, whereas on the lagging strand, DNA replication occurs discontinuously by synthesis and joining of short Okazaki fragments. In prokaryotes, the leading strand replication apparatus consists of a DNA polymerase (pol III core), a sliding clamp (beta), and a clamp loader (gamma delta complex). The DNA primase (DnaG) is needed to form RNA primers. Normally, during replication of the lagging-strand DNA template, an RNA primer is removed either by an RNase H or by the 5 to 3 exonuclease activity of DNA pol I, and the DNA ligase joins the Okazaki fragments. In eukaryotes, three DNA polymerases (alpha, delta, and epsilon) have been identified. DNA primase forms a permanent complex with DNA polymerase alpha. PCNA and RFC function as a clamp and a clamp loader. FEN 1 and RNase H1 remove the RNA from the Okazaki fragments and DNA ligase I joins the DNA.

Genes:
  polC (MODMU_3525): DNA-directed DNA polymerase [K02342; EC 2.7.7.7]
  MODMU_4109: Putative exonuclease, RNase T and DNA polymerase III [K02342; EC 2.7.7.7]
  dnaE (MODMU_3436): DNA polymerase III subunit alpha [K02337; EC 2.7.7.7]
  dnaX (MODMU_0553): DNA polymerase III, subunits gamma and tau [K02343; EC 2.7.7.7]
  dnaX (MODMU_0689): DNA polymerase III, delta prime subunit [K02341; EC 2.7.7.7]
  MODMU_1740: DNA polymerase III, delta subunit [K02340; EC 2.7.7.7]
  dnaN (MODMU_0003): DNA polymerase III subunit beta [K02338; EC 2.7.7.7]
  dnaB (MODMU_5564): Primary replicative DNA helicase; intein [K02314; EC 5.6.2.3]
  dnaG (MODMU_1786): DNA primase (modular protein) [K02316; EC 2.7.7.101]
  ssb (MODMU_3193): Single-stranded DNA-binding protein ssb [K03111]
  ssb (MODMU_1533): Single-stranded DNA-binding protein [K03111]
  ssb (MODMU_5567): Single-stranded DNA-binding protein [K03111]
  gpmB (MODMU_1871): Phosphoglycerate mutase [K22316; EC 3.1.26.4, 3.1.3.73]
  polA (MODMU_3389): DNA polymerase I [K02335; EC 2.7.7.7]
  ligA (MODMU_4493): DNA ligase [K01972; EC 6.5.1.2]
